A KEGG organism pathway
Organism: Methylocaldum szegediense (Prokaryotes > Bacteria > other Gammaproteobacteria > Methylocaldum)
The steps and any description are KEGG's general ones. This genome's genes are matched to them by orthology.

[Reaction sequence 1 (genes listed for only part of it)]
Step 1: L-Tryptophan => L-Formylkynurenine. L-Tryptophan + Oxygen <=> L-Formylkynurenine (R00678, EC 1.13.11.11). Catalysed by tryptophan 2,3-dioxygenase: kynA (MSZNOR_1830), MSZNOR_3064.
Step 2: L-Formylkynurenine => L-Kynurenine. Reaction R01959. No gene is listed for this step.
Step 3: L-Kynurenine => 3-Hydroxy-L-kynurenine. L-Kynurenine + Oxygen + NADPH + H+ <=> 3-Hydroxy-L-kynurenine + NADP+ + H2O (R01960, EC 1.14.13.9). Catalysed by kynurenine 3-monooxygenase: kmo (MSZNOR_2876).
Step 4: 3-Hydroxy-L-kynurenine => 3-Hydroxyanthranilate. 3-Hydroxy-L-kynurenine + H2O <=> 3-Hydroxyanthranilate + L-Alanine (R02668, EC 3.7.1.3). Catalysed by kynureninase: kynU (MSZNOR_2875).
Step 5: 3-Hydroxyanthranilate => 2-Amino-3-carboxymuconate semialdehyde. 3-Hydroxyanthranilate + Oxygen <=> 2-Amino-3-carboxymuconate semialdehyde (R02665, EC 1.13.11.6). Catalysed by 3-hydroxyanthranilate 3,4-dioxygenase: nbaC (MSZNOR_2871).
Step 6: 2-Amino-3-carboxymuconate semialdehyde => 2-Aminomuconate semialdehyde. 2-Amino-3-carboxymuconate semialdehyde <=> 2-Aminomuconate semialdehyde + CO2 (R04323, EC 4.1.1.45). Catalysed by aminocarboxymuconate-semialdehyde decarboxylase: MSZNOR_2873.
Step 7: 2-Aminomuconate semialdehyde => 2-Aminomuconate. 2-Aminomuconate semialdehyde + NAD+ + H2O <=> 2-Aminomuconate + H+ + NADH (R03889, EC 1.2.1.32). Catalysed by aminomuconate-semialdehyde/2-hydroxymuconate-6-semialdehyde dehydrogenase: dmpC (MSZNOR_2869).

[Further reactions]
- Indole-3-acetaldehyde => Indole-3-acetate. Indole-3-acetaldehyde + NAD+ + H2O <=> Indole-3-acetate + NADH + H+ (R02678, EC 1.2.1.3). Catalysed by aldehyde dehydrogenase (NAD+): MSZNOR_0893.
- L-Formylkynurenine => Formylanthranilate. L-Formylkynurenine + H2O <=> Formylanthranilate + L-Alanine (R03936, EC 3.7.1.3). Catalysed by kynureninase: kynU.
- L-Kynurenine => Anthranilate. L-Kynurenine + H2O <=> Anthranilate + L-Alanine (R00987, EC 3.7.1.3). Catalysed by kynureninase: kynU.
- 2-Oxoadipate => Glutaryl-CoA. 2-Oxoadipate + CoA + NAD+ <=> Glutaryl-CoA + CO2 + NADH + H+ (R01933, EC 1.2.1.-). Catalysed by dihydrolipoyl dehydrogenase: lpd (MSZNOR_3812); 2-oxoglutarate dehydrogenase E2 component (dihydrolipoamide succinyltransferase): sucB (MSZNOR_3664).
- Acetoacetyl-CoA => Acetyl-CoA. 2 Acetyl-CoA <=> CoA + Acetoacetyl-CoA (R00238, EC 2.3.1.9). Catalysed by acetyl-CoA C-acetyltransferase: yqeF (MSZNOR_0816).
- 2-Aminomuconate => gamma-Oxalocrotonate. 2-Aminomuconate + H2O <=> gamma-Oxalocrotonate + Ammonia (R03887, EC 3.5.99.5). Catalysed by 2-aminomuconate deaminase: MSZNOR_2870.
- 5-Hydroxyindoleacetaldehyde => 5-Hydroxyindoleacetate. 5-Hydroxyindoleacetaldehyde + NAD+ + H2O <=> 5-Hydroxyindoleacetate + H+ + NADH (R04903, EC 1.2.1.3). Catalysed by aldehyde dehydrogenase (NAD+): MSZNOR_0893.

This pathway is Tryptophan metabolism - Methylocaldum szegediense.
KEGG pathway msze00380
Class: Metabolism > Amino acid metabolism
